# Riboflavin metabolism - Candidatus Blochmanniella floridana
KEGG pathway bfl00740
Organism: Candidatus Blochmanniella floridana (Prokaryotes > Bacteria > Enterobacteria > Blochmanniella)
The steps and any description are KEGG's general ones. This genome's genes are matched to them by orthology.
Class: Metabolism > Metabolism of cofactors and vitamins

## Riboflavin biosynthesis, plants and bacteria, GTP => riboflavin/FMN/FAD (module M00125, complete in this genome)
1. GTP => 2,5-Diamino-6-(5-phospho-D-ribosylamino)pyrimidin-4(3H)-one. GTP + 4 H2O <=> Formate + 2,5-Diamino-6-(5-phospho-D-ribosylamino)pyrimidin-4(3H)-one + 2 Orthophosphate (R00425, EC 3.5.4.25). Catalysed by GTP cyclohydrolase II: ribA (Bfl425).
2. 2,5-Diamino-6-(5-phospho-D-ribosylamino)pyrimidin-4(3H)-one => 5-Amino-6-(5'-phosphoribosylamino)uracil. 2,5-Diamino-6-(5-phospho-D-ribosylamino)pyrimidin-4(3H)-one + H2O <=> 5-Amino-6-(5'-phosphoribosylamino)uracil + Ammonia (R03459, EC 3.5.4.26). Catalysed by diaminohydroxyphosphoribosylaminopyrimidine deaminase / 5-amino-6-(5-phosphoribosylamino)uracil reductase: ribD (Bfl234).
3. 5-Amino-6-(5'-phosphoribosylamino)uracil => 5-Amino-6-(5'-phospho-D-ribitylamino)uracil. 5-Amino-6-(5'-phospho-D-ribitylamino)uracil + NADP+ <=> 5-Amino-6-(5'-phosphoribosylamino)uracil + NADPH + H+ (R03458, EC 1.1.1.193). Catalysed by diaminohydroxyphosphoribosylaminopyrimidine deaminase / 5-amino-6-(5-phosphoribosylamino)uracil reductase: ribD.
4. 5-Amino-6-(5'-phospho-D-ribitylamino)uracil => 5-Amino-6-(1-D-ribitylamino)uracil. 5-Amino-6-(5'-phospho-D-ribitylamino)uracil + H2O <=> 5-Amino-6-(1-D-ribitylamino)uracil + Orthophosphate (R07280, EC 3.1.3.104). Catalysed by FMN hydrolase / 5-amino-6-(5-phospho-D-ribitylamino)uracil phosphatase: yigB (Bfl578).
5. New starting compound: D-Ribulose 5-phosphate => L-3,4-Dihydroxybutan-2-one 4-phosphate. D-Ribulose 5-phosphate <=> L-3,4-Dihydroxybutan-2-one 4-phosphate + Formate (R07281, EC 4.1.99.12). Catalysed by 3,4-dihydroxy 2-butanone 4-phosphate synthase: ribB (Bfl065).
6. 5-Amino-6-(1-D-ribitylamino)uracil + L-3,4-Dihydroxybutan-2-one 4-phosphate => 6,7-Dimethyl-8-(D-ribityl)lumazine. 5-Amino-6-(1-D-ribitylamino)uracil + L-3,4-Dihydroxybutan-2-one 4-phosphate <=> 6,7-Dimethyl-8-(D-ribityl)lumazine + 2 H2O + Orthophosphate (R04457, EC 2.5.1.78). Catalysed by 6,7-dimethyl-8-ribityllumazine synthase: ribH (Bfl235).
7. 6,7-Dimethyl-8-(D-ribityl)lumazine => Riboflavin. 2 6,7-Dimethyl-8-(D-ribityl)lumazine <=> Riboflavin + 5-Amino-6-(1-D-ribitylamino)uracil (R00066, EC 2.5.1.9). Catalysed by riboflavin synthase: ribE (Bfl366).
8. Riboflavin => FMN. ATP + Riboflavin <=> ADP + FMN (R00549, EC 2.7.1.26). Catalysed by riboflavin kinase / FMN adenylyltransferase: ribF (Bfl117).
9. FMN => FAD. ATP + FMN <=> Diphosphate + FAD (R00161, EC 2.7.7.2). Catalysed by riboflavin kinase / FMN adenylyltransferase: ribF.

## Further reactions
- FMN => Riboflavin. FMN + H2O <=> Riboflavin + Orthophosphate (R00548, EC 3.1.3.102). Catalysed by FMN hydrolase / 5-amino-6-(5-phospho-D-ribitylamino)uracil phosphatase: yigB.
- Dimethylallyl phosphate + Reduced FMN => Prenylated FMNH2. Dimethylallyl phosphate + Reduced FMN <=> Prenylated FMNH2 + Orthophosphate (R11225, EC 2.5.1.129). Catalysed by flavin prenyltransferase: ubiX (Bfl375).

## Modules complete in this genome
- Riboflavin biosynthesis, plants and bacteria, GTP => riboflavin/FMN/FAD (M00125)
